Pathway: Phenylalanine metabolism - Paraburkholderia atlantica CCGE1002
KEGG pathway bge00360
Organism: Paraburkholderia atlantica CCGE1002 (Prokaryotes > Bacteria > Betaproteobacteria > Paraburkholderia)
Genes are placed on KEGG's reference pathway by orthology. The organism may not use every step.
Class: Metabolism > Amino acid metabolism

Trans-cinnamate degradation, trans-cinnamate => acetyl-CoA (module M00545, complete in this genome)
1. trans-Cinnamate => cis-3-(3-Carboxyethenyl)-3,5-cyclohexadiene-1,2-diol. trans-Cinnamate + Oxygen + NADH + H+ <=> cis-3-(3-Carboxyethenyl)-3,5-cyclohexadiene-1,2-diol + NAD+ (R06783, EC 1.14.12.19). Catalysed by 3-phenylpropionate/trans-cinnamate dioxygenase ferredoxin component: BC1002_3448.
2. cis-3-(3-Carboxyethenyl)-3,5-cyclohexadiene-1,2-diol => trans-2,3-Dihydroxycinnamate. Reaction R06785. No gene is listed for this step.
3. From the substrate of step 1: trans-Cinnamate => trans-3-Hydroxycinnamate. Reaction R06781. No gene is listed for this step.
4. trans-3-Hydroxycinnamate => trans-2,3-Dihydroxycinnamate. trans-3-Hydroxycinnamate + Oxygen + NADH + H+ <=> trans-2,3-Dihydroxycinnamate + H2O + NAD+ (R06787, EC 1.14.13.127). Catalysed by 3-(3-hydroxy-phenyl)propionate hydroxylase: BC1002_5806, BC1002_5811, BC1002_6621, BC1002_4724, BC1002_4181, BC1002_3962, BC1002_5798.
5. trans-2,3-Dihydroxycinnamate => 2-Hydroxy-6-ketononatrienedioate. trans-2,3-Dihydroxycinnamate + Oxygen <=> 2-Hydroxy-6-ketononatrienedioate (R06788, EC 1.13.11.16). Catalysed by 2,3-dihydroxyphenylpropionate 1,2-dioxygenase: BC1002_4723, BC1002_4116, BC1002_5803.
6. 2-Hydroxy-6-ketononatrienedioate => 2-Hydroxy-2,4-pentadienoate. 2-Hydroxy-6-ketononatrienedioate + H2O <=> 2-Hydroxy-2,4-pentadienoate + Fumarate (R06789, EC 3.7.1.14). Catalysed by 2-hydroxy-6-oxonona-2,4-dienedioate hydrolase: BC1002_4718, BC1002_5802, BC1002_4106.
7. 2-Hydroxy-2,4-pentadienoate => 4-Hydroxy-2-oxopentanoate. 2-Hydroxy-2,4-pentadienoate + H2O <=> 4-Hydroxy-2-oxopentanoate (R02601, EC 4.2.1.80). Catalysed by 2-keto-4-pentenoate hydratase: BC1002_4722, BC1002_4115, BC1002_5145, BC1002_5801, BC1002_1673.
8. 4-Hydroxy-2-oxopentanoate => Acetaldehyde. Acetaldehyde + Pyruvate <=> 4-Hydroxy-2-oxopentanoate (R00750, EC 4.1.3.39). Catalysed by 4-hydroxy 2-oxovalerate aldolase: BC1002_4113, BC1002_4720.
9. Acetaldehyde <=> Acetyl-CoA. Acetaldehyde + CoA + NAD+ <=> Acetyl-CoA + NADH + H+ (R00228, EC 1.2.1.10). Catalysed by acetaldehyde dehydrogenase: BC1002_4114, BC1002_4721.

Phenylacetate degradation, phenylaxetate => acetyl-CoA/succinyl-CoA (module M00878, partly present)
1. Phenylacetic acid => Phenylacetyl-CoA. ATP + Phenylacetic acid + CoA <=> AMP + Diphosphate + Phenylacetyl-CoA (R02539, EC 6.2.1.30). Catalysed by phenylacetate-CoA ligase: BC1002_2748, BC1002_6720.
2. Phenylacetyl-CoA => 2-(1,2-Epoxy-1,2-dihydrophenyl)acetyl-CoA. Phenylacetyl-CoA + Oxygen + NADPH + H+ <=> 2-(1,2-Epoxy-1,2-dihydrophenyl)acetyl-CoA + H2O + NADP+ (R09838, EC 1.14.13.149). Catalysed by ring-1,2-phenylacetyl-CoA epoxidase subunit PaaA: BC1002_2915, BC1002_6728; ring-1,2-phenylacetyl-CoA epoxidase subunit PaaB: BC1002_2916, BC1002_6727; ring-1,2-phenylacetyl-CoA epoxidase subunit PaaC: BC1002_2917, BC1002_6726; ring-1,2-phenylacetyl-CoA epoxidase subunit PaaD: BC1002_2918, BC1002_6725; ring-1,2-phenylacetyl-CoA epoxidase subunit PaaE: BC1002_6724, BC1002_2919.
3. 2-(1,2-Epoxy-1,2-dihydrophenyl)acetyl-CoA <=> 2-Oxepin-2(3H)-ylideneacetyl-CoA (R09837, EC 5.3.3.18). Catalysed by 2-(1,2-epoxy-1,2-dihydrophenyl)acetyl-CoA isomerase: BC1002_2746.
4. 2-Oxepin-2(3H)-ylideneacetyl-CoA => 3-Oxo-5,6-dehydrosuberyl-CoA semialdehyde. Reaction R09836. No gene is listed for this step.
5. 3-Oxo-5,6-dehydrosuberyl-CoA semialdehyde => 3-Oxo-5,6-dehydrosuberyl-CoA. Reaction R09820. No gene is listed for this step.
6. 3-Oxo-5,6-dehydrosuberyl-CoA => 5-Carboxy-2-pentenoyl-CoA. 3-Oxo-5,6-dehydrosuberyl-CoA + CoA <=> 5-Carboxy-2-pentenoyl-CoA + Acetyl-CoA (R09839, EC 2.3.1.223). Catalysed by 2-(1,2-epoxy-1,2-dihydrophenyl)acetyl-CoA isomerase: BC1002_2746.
7. 5-Carboxy-2-pentenoyl-CoA => (3S)-3-Hydroxyadipyl-CoA. 5-Carboxy-2-pentenoyl-CoA + H2O <=> (3S)-3-Hydroxyadipyl-CoA (R06942, EC 4.2.1.17). Catalysed by enoyl-CoA hydratase: BC1002_2744.
8. (3S)-3-Hydroxyadipyl-CoA => 3-Oxoadipyl-CoA. (3S)-3-Hydroxyadipyl-CoA + NAD+ <=> 3-Oxoadipyl-CoA + NADH + H+ (R06941, EC 1.1.1.157). Catalysed by 3-hydroxybutyryl-CoA dehydrogenase: BC1002_0984, BC1002_5178, BC1002_6721.
9. 3-Oxoadipyl-CoA => Succinyl-CoA. Reaction R00829. No gene is listed for this step.

Further reactions
3-(2,3-Dihydroxyphenyl)propanoate => 2-Hydroxy-6-oxonona-2,4-diene-1,9-dioate. 3-(2,3-Dihydroxyphenyl)propanoate + Oxygen <=> 2-Hydroxy-6-oxonona-2,4-diene-1,9-dioate (R04376, EC 1.13.11.16). Catalysed by 2,3-dihydroxyphenylpropionate 1,2-dioxygenase: BC1002_4723, BC1002_4116, BC1002_5803.
2-Hydroxy-6-oxonona-2,4-diene-1,9-dioate => Succinate + 2-Hydroxy-2,4-pentadienoate. 2-Hydroxy-2,4-pentadienoate + Succinate <=> 2-Hydroxy-6-oxonona-2,4-diene-1,9-dioate + H2O (R02603, EC 3.7.1.14). Catalysed by 2-hydroxy-6-oxonona-2,4-dienedioate hydrolase: BC1002_4718, BC1002_5802, BC1002_4106.
3-(3-Hydroxyphenyl)propanoic acid => 3-(2,3-Dihydroxyphenyl)propanoate. 3-(3-Hydroxyphenyl)propanoic acid + Oxygen + NADH + H+ <=> 3-(2,3-Dihydroxyphenyl)propanoate + H2O + NAD+ (R06786, EC 1.14.13.127). Catalysed by 3-(3-hydroxy-phenyl)propionate hydroxylase: BC1002_5806, BC1002_5811, BC1002_6621, BC1002_4724, BC1002_4181, BC1002_3962, BC1002_5798.
Phenylpropanoate => cis-3-(Carboxy-ethyl)-3,5-cyclo-hexadiene-1,2-diol. Phenylpropanoate + Oxygen + NADH + H+ <=> cis-3-(Carboxy-ethyl)-3,5-cyclo-hexadiene-1,2-diol + NAD+ (R06782, EC 1.14.12.19). Catalysed by 3-phenylpropionate/trans-cinnamate dioxygenase ferredoxin component: BC1002_3448.
Phenylacetyl-CoA => Phenylacetic acid. Phenylacetyl-CoA + H2O <=> Phenylacetic acid + CoA (R09840, EC 3.1.2.-). Catalysed by acyl-CoA thioesterase: BC1002_2747.
Phenyllactate <=> Phenylpyruvate. Phenyllactate + NAD+ <=> Phenylpyruvate + NADH + H+ (R01370, EC 1.1.1.237). Catalysed by hydroxycarboxylate dehydrogenase B: BC1002_4042.
Phenylpyruvate <=> L-Phenylalanine. L-Phenylalanine + 2-Oxoglutarate <=> Phenylpyruvate + L-Glutamate (R00694, EC 2.6.1.57, 2.6.1.9). Catalysed by histidinol-phosphate aminotransferase: BC1002_2235, BC1002_2817, BC1002_0307; aromatic-amino-acid transaminase: BC1002_1012, BC1002_3968, BC1002_6707.
D-Phenylalanine => Phenylpyruvate. D-Phenylalanine + H2O + Quinone <=> Phenylpyruvate + Ammonia + Hydroquinone (R01374, EC 1.4.5.1). Catalysed by D-amino-acid dehydrogenase: BC1002_2212, BC1002_6027.
Phenylpyruvate => 2-Hydroxyphenylacetate. Phenylpyruvate + Oxygen <=> 2-Hydroxyphenylacetate + CO2 (R01372, EC 1.13.11.27). Catalysed by 4-hydroxyphenylpyruvate dioxygenase: BC1002_2924, BC1002_5291, BC1002_6705.
Phenylacetaldehyde <=> Phenylacetic acid. Phenylacetaldehyde + NAD+ + H2O <=> Phenylacetic acid + NADH + H+ (R02536, EC 1.2.1.39). Catalysed by phenylacetaldehyde dehydrogenase: BC1002_1580.
D-Phenylalanine <=> Phenylpyruvate. D-Phenylalanine + 2-Oxoglutarate <=> Phenylpyruvate + D-Glutamate (R01582, EC 2.6.1.21). Catalysed by D-alanine transaminase: BC1002_0235.
2-Phenylacetamide => Phenylacetic acid. 2-Phenylacetamide + H2O <=> Phenylacetic acid + Ammonia (R02540, EC 3.5.1.4). Catalysed by amidase: BC1002_0103, BC1002_1149, BC1002_4124, BC1002_5127, BC1002_5357.
L-Phenylalanine => N-Acetyl-L-phenylalanine. Acetyl-CoA + L-Phenylalanine <=> CoA + N-Acetyl-L-phenylalanine (R00693, EC 2.3.1.53). Catalysed by L-phenylalanine/L-methionine N-acetyltransferase: BC1002_5439, BC1002_5438.
L-Phenylalanine => 2-Phenylacetamide. L-Phenylalanine + Oxygen <=> 2-Phenylacetamide + CO2 (R00698, EC 1.11.1.21). Catalysed by catalase-peroxidase: BC1002_4942, BC1002_1595.
L-Phenylalanine => Phenethylamine. L-Phenylalanine <=> Phenethylamine + CO2 (R00699, EC 4.1.1.28). Catalysed by aromatic-L-amino-acid/L-tryptophan decarboxylase: BC1002_6655.
L-Phenylalanine => L-Tyrosine. Tetrahydrobiopterin + L-Phenylalanine + Oxygen <=> Dihydrobiopterin + L-Tyrosine + H2O (R01795, EC 1.14.16.1). Catalysed by phenylalanine-4-hydroxylase: BC1002_3128.
Phenyllactate <=> Phenylpyruvate. Phenyllactate + NADP+ <=> Phenylpyruvate + NADPH + H+ (R01371, EC 1.1.1.237). Catalysed by hydroxycarboxylate dehydrogenase B: BC1002_4042.

Modules complete in this genome
Trans-cinnamate degradation, trans-cinnamate => acetyl-CoA (M00545)
